Transport, extracellular in Paeniclostridium sordellii JGS445 (part 2 of 2)
Subsystem of AGORA2 Paeniclostridium sordellii JGS445, a genome-scale metabolic model of Paeniclostridium sordellii JGS445, version 2.01. It holds 150 reactions and 135 genes.
Reactions are grouped by the subsystem they have in other AGORA2 strains.

69. Glycyl-L-glutamate transport via ABC system (GLYGLUabc)
   ATP [cytoplasm] + Glycyl-L-glutamate [extracellular] + H2O [cytoplasm] -> ADP [cytoplasm] + Glycyl-L-glutamate [cytoplasm] + H+ [cytoplasm] + phosphate [cytoplasm]
   Genes: Paeniclostridium_sordellii_JGS445__.RAST.CDS.1235 or Paeniclostridium_sordellii_JGS445__.RAST.CDS.2892 or Paeniclostridium_sordellii_JGS445__.RAST.CDS.2890 or Paeniclostridium_sordellii_JGS445__.RAST.CDS.2891 or Paeniclostridium_sordellii_JGS445__.RAST.CDS.1234 or Paeniclostridium_sordellii_JGS445__.RAST.CDS.1532 or Paeniclostridium_sordellii_JGS445__.RAST.CDS.534 or Paeniclostridium_sordellii_JGS445__.RAST.CDS.1891 or Paeniclostridium_sordellii_JGS445__.RAST.CDS.1118 or Paeniclostridium_sordellii_JGS445__.RAST.CDS.2887 or Paeniclostridium_sordellii_JGS445__.RAST.CDS.2886 or Paeniclostridium_sordellii_JGS445__.RAST.CDS.539

70. Transport of Glycylleucine by the Apical Pept1 Amino Acid Transporters (GLYLEUPEPT1tc)
   Glycylleucine [extracellular] + H+ [extracellular] -> Glycylleucine [cytoplasm] + H+ [cytoplasm]
   Genes: Paeniclostridium_sordellii_JGS445__.RAST.CDS.1235 or Paeniclostridium_sordellii_JGS445__.RAST.CDS.2892 or Paeniclostridium_sordellii_JGS445__.RAST.CDS.2890 or Paeniclostridium_sordellii_JGS445__.RAST.CDS.2891 or Paeniclostridium_sordellii_JGS445__.RAST.CDS.1234 or Paeniclostridium_sordellii_JGS445__.RAST.CDS.1532 or Paeniclostridium_sordellii_JGS445__.RAST.CDS.534 or Paeniclostridium_sordellii_JGS445__.RAST.CDS.1891 or Paeniclostridium_sordellii_JGS445__.RAST.CDS.2886 or Paeniclostridium_sordellii_JGS445__.RAST.CDS.1118 or Paeniclostridium_sordellii_JGS445__.RAST.CDS.2887 or Paeniclostridium_sordellii_JGS445__.RAST.CDS.539

71. Glycyl-L-methionine transport via ABC system (GLYMETabc)
   ATP [cytoplasm] + Glycyl-L-methionine [extracellular] + H2O [cytoplasm] -> ADP [cytoplasm] + Glycyl-L-methionine [cytoplasm] + H+ [cytoplasm] + phosphate [cytoplasm]
   Genes: Paeniclostridium_sordellii_JGS445__.RAST.CDS.2892 or Paeniclostridium_sordellii_JGS445__.RAST.CDS.1235 or Paeniclostridium_sordellii_JGS445__.RAST.CDS.2890 or Paeniclostridium_sordellii_JGS445__.RAST.CDS.2891 or Paeniclostridium_sordellii_JGS445__.RAST.CDS.1234 or Paeniclostridium_sordellii_JGS445__.RAST.CDS.539 or Paeniclostridium_sordellii_JGS445__.RAST.CDS.1118 or Paeniclostridium_sordellii_JGS445__.RAST.CDS.2887 or Paeniclostridium_sordellii_JGS445__.RAST.CDS.2886 or Paeniclostridium_sordellii_JGS445__.RAST.CDS.1891 or Paeniclostridium_sordellii_JGS445__.RAST.CDS.1532 or Paeniclostridium_sordellii_JGS445__.RAST.CDS.534

72. Glycyl-L-phenylalanine transport via ABC system (GLYPHEabc)
   ATP [cytoplasm] + Glycylphenylalanine [extracellular] + H2O [cytoplasm] -> ADP [cytoplasm] + Glycylphenylalanine [cytoplasm] + H+ [cytoplasm] + phosphate [cytoplasm]
   Genes: Paeniclostridium_sordellii_JGS445__.RAST.CDS.2892 or Paeniclostridium_sordellii_JGS445__.RAST.CDS.1235 or Paeniclostridium_sordellii_JGS445__.RAST.CDS.2890 or Paeniclostridium_sordellii_JGS445__.RAST.CDS.2891 or Paeniclostridium_sordellii_JGS445__.RAST.CDS.1234 or Paeniclostridium_sordellii_JGS445__.RAST.CDS.534 or Paeniclostridium_sordellii_JGS445__.RAST.CDS.1532 or Paeniclostridium_sordellii_JGS445__.RAST.CDS.1891 or Paeniclostridium_sordellii_JGS445__.RAST.CDS.2887 or Paeniclostridium_sordellii_JGS445__.RAST.CDS.1118 or Paeniclostridium_sordellii_JGS445__.RAST.CDS.2886 or Paeniclostridium_sordellii_JGS445__.RAST.CDS.539

73. Glycyl-L-proline transport via ABC system (GLYPROabc)
   ATP [cytoplasm] + Glycylproline [extracellular] + H2O [cytoplasm] -> ADP [cytoplasm] + Glycylproline [cytoplasm] + H+ [cytoplasm] + phosphate [cytoplasm]
   Genes: Paeniclostridium_sordellii_JGS445__.RAST.CDS.2892 or Paeniclostridium_sordellii_JGS445__.RAST.CDS.1235 or Paeniclostridium_sordellii_JGS445__.RAST.CDS.2890 or Paeniclostridium_sordellii_JGS445__.RAST.CDS.2891 or Paeniclostridium_sordellii_JGS445__.RAST.CDS.1234 or Paeniclostridium_sordellii_JGS445__.RAST.CDS.1891 or Paeniclostridium_sordellii_JGS445__.RAST.CDS.534 or Paeniclostridium_sordellii_JGS445__.RAST.CDS.1532 or Paeniclostridium_sordellii_JGS445__.RAST.CDS.539 or Paeniclostridium_sordellii_JGS445__.RAST.CDS.2887 or Paeniclostridium_sordellii_JGS445__.RAST.CDS.1118 or Paeniclostridium_sordellii_JGS445__.RAST.CDS.2886

74. Glycyl-L-tyrosine transport via ABC system (GLYTYRabc)
   ATP [cytoplasm] + Glycyl-L-tyrosine [extracellular] + H2O [cytoplasm] -> ADP [cytoplasm] + Glycyl-L-tyrosine [cytoplasm] + H+ [cytoplasm] + phosphate [cytoplasm]
   Genes: Paeniclostridium_sordellii_JGS445__.RAST.CDS.1235 or Paeniclostridium_sordellii_JGS445__.RAST.CDS.2892 or Paeniclostridium_sordellii_JGS445__.RAST.CDS.2890 or Paeniclostridium_sordellii_JGS445__.RAST.CDS.2891 or Paeniclostridium_sordellii_JGS445__.RAST.CDS.1234 or Paeniclostridium_sordellii_JGS445__.RAST.CDS.1891 or Paeniclostridium_sordellii_JGS445__.RAST.CDS.1532 or Paeniclostridium_sordellii_JGS445__.RAST.CDS.534 or Paeniclostridium_sordellii_JGS445__.RAST.CDS.539 or Paeniclostridium_sordellii_JGS445__.RAST.CDS.2886 or Paeniclostridium_sordellii_JGS445__.RAST.CDS.2887 or Paeniclostridium_sordellii_JGS445__.RAST.CDS.1118

75. glycine transport in via proton symport (GLYt2)
   Glycine [extracellular] + H+ [extracellular] -> Glycine [cytoplasm] + H+ [cytoplasm]
   Genes: Paeniclostridium_sordellii_JGS445__.RAST.CDS.1166

76. glycine reversible transport via sodium symport (GLYt4r)
   Glycine [extracellular] + Sodium [extracellular] <-> Glycine [cytoplasm] + Sodium [cytoplasm]
   Genes: Paeniclostridium_sordellii_JGS445__.RAST.CDS.1616 or Paeniclostridium_sordellii_JGS445__.RAST.CDS.445

77. H2O Transport via Diffusion (H2Ot)
   H2O [extracellular] <-> H2O [cytoplasm]

78. hydrogen transport (H2td)
   Hydrogen [cytoplasm] <-> Hydrogen [extracellular]

79. Heme transport via ABC system (HEMEti), EC 3.6.3.41
   ATP [cytoplasm] + H2O [cytoplasm] + Protoheme [extracellular] -> ADP [cytoplasm] + H+ [cytoplasm] + Protoheme [cytoplasm] + phosphate [cytoplasm]

80. hexanesulfonate transport via ABC system (HEXSabc)
   ATP [cytoplasm] + H2O [cytoplasm] + hexanesulfonate [extracellular] -> ADP [cytoplasm] + H+ [cytoplasm] + hexanesulfonate [cytoplasm] + phosphate [cytoplasm]
   Genes: unknown gene and Paeniclostridium_sordellii_JGS445__.RAST.CDS.2457 and Paeniclostridium_sordellii_JGS445__.RAST.CDS.22

81. Mercury (Hg+2) ABC transporter (HG2abc)
   ATP [cytoplasm] + H2O [cytoplasm] + Hg2+ [cytoplasm] -> ADP [cytoplasm] + H+ [cytoplasm] + Hg2+ [extracellular] + phosphate [cytoplasm]
   Genes: Paeniclostridium_sordellii_JGS445__.RAST.CDS.3061 or Paeniclostridium_sordellii_JGS445__.RAST.CDS.2082 or Paeniclostridium_sordellii_JGS445__.RAST.CDS.1352

82. L-histidine reversible transport via proton symport (HISt2r)
   H+ [extracellular] + L-histidine [extracellular] <-> H+ [cytoplasm] + L-histidine [cytoplasm]

83. Hypoxanthine transport irreversible (HYXNti)
   Hypoxanthine [extracellular] -> Hypoxanthine [cytoplasm]
   Genes: Paeniclostridium_sordellii_JGS445__.RAST.CDS.2243 or Paeniclostridium_sordellii_JGS445__.RAST.CDS.3112 or Paeniclostridium_sordellii_JGS445__.RAST.CDS.3114

84. L-isoleucine reversible transport via proton symport (ILEt2r)
   H+ [extracellular] + L-isoleucine [extracellular] <-> H+ [cytoplasm] + L-isoleucine [cytoplasm]
   Genes: Paeniclostridium_sordellii_JGS445__.RAST.CDS.2476 or Paeniclostridium_sordellii_JGS445__.RAST.CDS.2368 or Paeniclostridium_sordellii_JGS445__.RAST.CDS.1153 or Paeniclostridium_sordellii_JGS445__.RAST.CDS.559

85. Indole transport via proton symport, reversible (INDOLEt2r)
   H+ [extracellular] + Indole [extracellular] <-> H+ [cytoplasm] + Indole [cytoplasm]

86. Inosine Transport in via Proton Symport, Reversible (INSt2)
   H+ [extracellular] + Inosine [extracellular] <-> H+ [cytoplasm] + Inosine [cytoplasm]
   Genes: Paeniclostridium_sordellii_JGS445__.RAST.CDS.1574 or Paeniclostridium_sordellii_JGS445__.RAST.CDS.1562

87. isethionate transport via ABC system (ISETACabc)
   ATP [cytoplasm] + H2O [cytoplasm] + Isethionic acid [extracellular] -> ADP [cytoplasm] + H+ [cytoplasm] + Isethionic acid [cytoplasm] + phosphate [cytoplasm]
   Genes: unknown gene and Paeniclostridium_sordellii_JGS445__.RAST.CDS.2457 and Paeniclostridium_sordellii_JGS445__.RAST.CDS.22

88. Isobutyrate transport via proton symport (ISOBUTt2r)
   H+ [extracellular] + Isobutyrate, 2-Methylpropanoate [extracellular] <-> H+ [cytoplasm] + Isobutyrate, 2-Methylpropanoate [cytoplasm]

89. Isocaproate transport via proton symport (ISOCAPRt2r)
   H+ [extracellular] + Isocaproate [extracellular] <-> H+ [cytoplasm] + Isocaproate [cytoplasm]

90. Isovalerate transport via proton symport (ISOVALt2r)
   H+ [extracellular] + Isovalerate, 3-Methylbutanoate [extracellular] <-> H+ [cytoplasm] + Isovalerate, 3-Methylbutanoate [cytoplasm]

91. L-cysteate transport via ABC system (LCYSTabc)
   L-cysteate(1-) [extracellular] + ATP [cytoplasm] + H2O [cytoplasm] -> L-cysteate(1-) [cytoplasm] + ADP [cytoplasm] + H+ [cytoplasm] + phosphate [cytoplasm]
   Genes: unknown gene and Paeniclostridium_sordellii_JGS445__.RAST.CDS.2457 and Paeniclostridium_sordellii_JGS445__.RAST.CDS.22

92. L-leucine reversible transport via proton symport (LEUt2r)
   H+ [extracellular] + L-leucine [extracellular] <-> H+ [cytoplasm] + L-leucine [cytoplasm]
   Genes: Paeniclostridium_sordellii_JGS445__.RAST.CDS.559 or Paeniclostridium_sordellii_JGS445__.RAST.CDS.1153 or Paeniclostridium_sordellii_JGS445__.RAST.CDS.2368 or Paeniclostridium_sordellii_JGS445__.RAST.CDS.2476

93. L-lysine reversible transport via proton symport (LYSt2r)
   H+ [extracellular] + L-lysine [extracellular] <-> H+ [cytoplasm] + L-lysine [cytoplasm]
   Genes: Paeniclostridium_sordellii_JGS445__.RAST.CDS.2706

94. maltose transport via PEP:Pyr PTS (MALTpts)
   Maltose [extracellular] + Phosphoenolpyruvate [cytoplasm] -> Maltose 6-phosphate [cytoplasm] + Pyruvate [cytoplasm]
   Genes: (Paeniclostridium_sordellii_JGS445__.RAST.CDS.2930 or Paeniclostridium_sordellii_JGS445__.RAST.CDS.860) and Paeniclostridium_sordellii_JGS445__.RAST.CDS.2659 and unknown gene and (Paeniclostridium_sordellii_JGS445__.RAST.CDS.860 or Paeniclostridium_sordellii_JGS445__.RAST.CDS.2930)

95. D-mannose transport via PEP:Pyr PTS (MANpts)
   D-Mannose [extracellular] + Phosphoenolpyruvate [cytoplasm] -> D-Mannose 6-phosphate [cytoplasm] + Pyruvate [cytoplasm]
   Genes: Paeniclostridium_sordellii_JGS445__.RAST.CDS.2659 and unknown genes and Paeniclostridium_sordellii_JGS445__.RAST.CDS.2651

96. L-methionyl-L-alanine transport via ABC system (METALAabc)
   ATP [cytoplasm] + H2O [cytoplasm] + L-methionyl-L-alanine [extracellular] -> ADP [cytoplasm] + H+ [cytoplasm] + L-methionyl-L-alanine [cytoplasm] + phosphate [cytoplasm]
   Genes: Paeniclostridium_sordellii_JGS445__.RAST.CDS.1235 or Paeniclostridium_sordellii_JGS445__.RAST.CDS.2892 or Paeniclostridium_sordellii_JGS445__.RAST.CDS.2890 or Paeniclostridium_sordellii_JGS445__.RAST.CDS.1234 or Paeniclostridium_sordellii_JGS445__.RAST.CDS.2891 or Paeniclostridium_sordellii_JGS445__.RAST.CDS.1891 or Paeniclostridium_sordellii_JGS445__.RAST.CDS.534 or Paeniclostridium_sordellii_JGS445__.RAST.CDS.1532 or Paeniclostridium_sordellii_JGS445__.RAST.CDS.539 or Paeniclostridium_sordellii_JGS445__.RAST.CDS.2887 or Paeniclostridium_sordellii_JGS445__.RAST.CDS.1118 or Paeniclostridium_sordellii_JGS445__.RAST.CDS.2886

97. L-methionine reversible transport via proton symport (METt2r)
   H+ [extracellular] + L-methionine [extracellular] <-> H+ [cytoplasm] + L-methionine [cytoplasm]

98. Menaquinone secretion (menaquinone 7) (MK7te)
   Menaquinone 7 [extracellular] -> Menaquinone 7 [cytoplasm]

99. mannitol transport via PEP:Pyr PTS (MNLpts)
   D-Mannitol [extracellular] + Phosphoenolpyruvate [cytoplasm] -> D-Mannitol 1-phosphate [cytoplasm] + Pyruvate [cytoplasm]
   Genes: unknown gene and Paeniclostridium_sordellii_JGS445__.RAST.CDS.2659 and unknown genes

100. manganese transport in via proton symport (MNt2)
   H+ [extracellular] + Mn2+ [extracellular] -> H+ [cytoplasm] + Mn2+ [cytoplasm]

101. MOPS transport via ABC system (MOPSabc)
   ATP [cytoplasm] + H2O [cytoplasm] + 3-(n-Morpholino)Propanesulfonic Acid [extracellular] -> ADP [cytoplasm] + H+ [cytoplasm] + 3-(n-Morpholino)Propanesulfonic Acid [cytoplasm] + phosphate [cytoplasm]
   Genes: unknown gene and Paeniclostridium_sordellii_JGS445__.RAST.CDS.2457 and Paeniclostridium_sordellii_JGS445__.RAST.CDS.22

102. methanesulfonate transport via ABC system (periplasm) (MSO3abc)
   ATP [cytoplasm] + H2O [cytoplasm] + methanesulfonate [extracellular] -> ADP [cytoplasm] + H+ [cytoplasm] + methanesulfonate [cytoplasm] + phosphate [cytoplasm]
   Genes: Paeniclostridium_sordellii_JGS445__.RAST.CDS.22 and Paeniclostridium_sordellii_JGS445__.RAST.CDS.2457 and unknown gene

103. Nicotinic acid transport by proton symport reversible (NACt2r)
   H+ [cytoplasm] + Nicotinate [cytoplasm] <-> H+ [extracellular] + Nicotinate [extracellular]

104. Sodium Proton Antiporter (H:Na Is 1:1) (NAt3_1)
   H+ [extracellular] + Sodium [cytoplasm] <-> H+ [cytoplasm] + Sodium [extracellular]
   Genes: Paeniclostridium_sordellii_JGS445__.RAST.CDS.1355 or (unknown gene and (Paeniclostridium_sordellii_JGS445__.RAST.CDS.1414 or Paeniclostridium_sordellii_JGS445__.RAST.CDS.787 or Paeniclostridium_sordellii_JGS445__.RAST.CDS.932))

105. Transport of Ammonium ion (NH4tb), EC 3.2.1.18
   Ammonium [extracellular] <-> Ammonium [cytoplasm]

106. O2 transport in via diffusion (O2t5i)
   O2 [extracellular] -> O2 [cytoplasm]

107. phenylacetate transport in via proton symporter (PACt2r)
   H+ [extracellular] + phenylacetate [extracellular] <-> H+ [cytoplasm] + phenylacetate [cytoplasm]

108. Lead (Pb+2) ABC transporter (PBt)
   ATP [cytoplasm] + H2O [cytoplasm] + Lead [cytoplasm] -> ADP [cytoplasm] + H+ [cytoplasm] + Lead [extracellular] + phosphate [cytoplasm]
   Genes: Paeniclostridium_sordellii_JGS445__.RAST.CDS.3061 or Paeniclostridium_sordellii_JGS445__.RAST.CDS.1352 or Paeniclostridium_sordellii_JGS445__.RAST.CDS.2082

109. L-phenylalanine reversible transport via proton symport (PHEt2r)
   H+ [extracellular] + L-phenylalanine [extracellular] <-> H+ [cytoplasm] + L-phenylalanine [cytoplasm]

110. Phenylpyruvate transport in via proton symport reversible (PHPYRt2r)
   H+ [extracellular] + keto-phenylpyruvate [extracellular] <-> H+ [cytoplasm] + keto-phenylpyruvate [cytoplasm]

111. phosphate transport via ABC system (PIabc), EC 3.6.3.27
   ATP [cytoplasm] + H2O [cytoplasm] + phosphate [extracellular] -> ADP [cytoplasm] + H+ [cytoplasm] + 2 phosphate [cytoplasm]
   Genes: Paeniclostridium_sordellii_JGS445__.RAST.CDS.2830 and (Paeniclostridium_sordellii_JGS445__.RAST.CDS.277 or Paeniclostridium_sordellii_JGS445__.RAST.CDS.2833) and Paeniclostridium_sordellii_JGS445__.RAST.CDS.2832 and Paeniclostridium_sordellii_JGS445__.RAST.CDS.2831

112. PIt7ir
   3 Sodium [extracellular] + phosphate [extracellular] -> 3 Sodium [cytoplasm] + phosphate [cytoplasm]
   Genes: Paeniclostridium_sordellii_JGS445__.RAST.CDS.2844 or Paeniclostridium_sordellii_JGS445__.RAST.CDS.2160 or Paeniclostridium_sordellii_JGS445__.RAST.CDS.924 or Paeniclostridium_sordellii_JGS445__.RAST.CDS.432

113. Pantothenate sodium symporter (PNTOt4)
   Sodium [extracellular] + (R)-Pantothenate [extracellular] -> Sodium [cytoplasm] + (R)-Pantothenate [cytoplasm]
   Genes: Paeniclostridium_sordellii_JGS445__.RAST.CDS.1732

114. Propionate transport via proton symport reversible (PPAt2r)
   H+ [cytoplasm] + Propionate [cytoplasm] <-> H+ [extracellular] + Propionate [extracellular]

115. L-proline transport via ABC system (PROabc)
   ATP [cytoplasm] + H2O [cytoplasm] + L-proline [extracellular] -> ADP [cytoplasm] + H+ [cytoplasm] + phosphate [cytoplasm] + L-proline [cytoplasm]
   Genes: Paeniclostridium_sordellii_JGS445__.RAST.CDS.227

116. L-Proline Reversible Transport via Proton Symport (PROt2r)
   H+ [extracellular] + L-proline [extracellular] <-> H+ [cytoplasm] + L-proline [cytoplasm]

117. Putrescine-ABC transport (PTRCabc), EC 3.6.3.31
   ATP [cytoplasm] + H2O [cytoplasm] + Putrescine [extracellular] -> ADP [cytoplasm] + H+ [cytoplasm] + phosphate [cytoplasm] + Putrescine [cytoplasm]
   Genes: Paeniclostridium_sordellii_JGS445__.RAST.CDS.39 and unknown gene and (Paeniclostridium_sordellii_JGS445__.RAST.CDS.1029 or Paeniclostridium_sordellii_JGS445__.RAST.CDS.38) and Paeniclostridium_sordellii_JGS445__.RAST.CDS.40 and unknown genes and (Paeniclostridium_sordellii_JGS445__.RAST.CDS.41 or Paeniclostridium_sordellii_JGS445__.RAST.CDS.228)

118. riboflavin transport in via proton symport reversible (RIBFLVt2r)
   H+ [extracellular] + Riboflavin [extracellular] <-> H+ [cytoplasm] + Riboflavin [cytoplasm]
   Genes: Paeniclostridium_sordellii_JGS445__.RAST.CDS.3151

119. salicin transport via PEP:Pyr PTS (SALCpts)
   Phosphoenolpyruvate [cytoplasm] + Salicin [extracellular] -> Pyruvate [cytoplasm] + Salicin 6-phosphate [cytoplasm]
   Genes: Paeniclostridium_sordellii_JGS445__.RAST.CDS.2659 and unknown genes

120. D sorbitol transport via PEPPyr PTS (SBTpts)
   Phosphoenolpyruvate [cytoplasm] + D-glucitol [extracellular] -> Pyruvate [cytoplasm] + D-Sorbitol 6-phosphate [cytoplasm]
   Genes: unknown genes and Paeniclostridium_sordellii_JGS445__.RAST.CDS.2659

121. L-serine reversible transport via proton symport (SERt2r)
   H+ [extracellular] + L-serine [extracellular] <-> H+ [cytoplasm] + L-serine [cytoplasm]
   Genes: Paeniclostridium_sordellii_JGS445__.RAST.CDS.1166

122. Siroheme transport via ABC system (SHEMEabc)
   ATP [cytoplasm] + H2O [cytoplasm] + Siroheme [extracellular] -> ADP [cytoplasm] + H+ [cytoplasm] + phosphate [cytoplasm] + Siroheme [cytoplasm]

123. sulfate transport in via proton symport (SO4t2)
   H+ [extracellular] + sulfate [extracellular] <-> H+ [cytoplasm] + sulfate [cytoplasm]
   Genes: Paeniclostridium_sordellii_JGS445__.RAST.CDS.2263

124. spermidine transport via ABC system (SPMDabc), EC 3.6.3.31
   ATP [cytoplasm] + H2O [cytoplasm] + Spermidine [extracellular] -> ADP [cytoplasm] + H+ [cytoplasm] + phosphate [cytoplasm] + Spermidine [cytoplasm]
   Genes: unknown gene and Paeniclostridium_sordellii_JGS445__.RAST.CDS.39 and Paeniclostridium_sordellii_JGS445__.RAST.CDS.40 and (Paeniclostridium_sordellii_JGS445__.RAST.CDS.1029 or Paeniclostridium_sordellii_JGS445__.RAST.CDS.38) and unknown genes and (Paeniclostridium_sordellii_JGS445__.RAST.CDS.41 or Paeniclostridium_sordellii_JGS445__.RAST.CDS.228)

125. succinate transport via proton symport (SUCCt2r)
   H+ [extracellular] + Succinate [extracellular] <-> H+ [cytoplasm] + Succinate [cytoplasm]

126. sucrose transport via PEP:Pyr PTS (SUCpts), EC 2.7.1.69
   Phosphoenolpyruvate [cytoplasm] + Sucrose [extracellular] -> Pyruvate [cytoplasm] + Sucrose 6-phosphate [cytoplasm]
   Genes: unknown gene and Paeniclostridium_sordellii_JGS445__.RAST.CDS.2659 and unknown genes

127. sulfoacetate transport via ABC system (SULFACabc)
   ATP [cytoplasm] + H2O [cytoplasm] + sulfoacetate [extracellular] -> ADP [cytoplasm] + H+ [cytoplasm] + phosphate [cytoplasm] + sulfoacetate [cytoplasm]
   Genes: unknown gene and Paeniclostridium_sordellii_JGS445__.RAST.CDS.2457 and Paeniclostridium_sordellii_JGS445__.RAST.CDS.22

128. taurine transport via ABC system (TAURabc), EC 3.6.3.36
   ATP [cytoplasm] + H2O [cytoplasm] + Taurine [extracellular] -> ADP [cytoplasm] + H+ [cytoplasm] + phosphate [cytoplasm] + Taurine [cytoplasm]
   Genes: unknown gene and Paeniclostridium_sordellii_JGS445__.RAST.CDS.2457 and Paeniclostridium_sordellii_JGS445__.RAST.CDS.22

129. Thymidine Transport in via Proton Symport Reversible (THMDt2r)
   H+ [extracellular] + Thymidine [extracellular] <-> H+ [cytoplasm] + Thymidine [cytoplasm]
   Genes: Paeniclostridium_sordellii_JGS445__.RAST.CDS.1574 or Paeniclostridium_sordellii_JGS445__.RAST.CDS.1562

130. thiamine transport via ABC system (THMabc)
   ATP [cytoplasm] + H2O [cytoplasm] + Thiamin [extracellular] -> ADP [cytoplasm] + H+ [cytoplasm] + phosphate [cytoplasm] + Thiamin [cytoplasm]

131. L-threonine reversible transport via proton symport (THRt2r)
   H+ [extracellular] + L-threonine [extracellular] <-> H+ [cytoplasm] + L-threonine [cytoplasm]

132. trehalose transport via PEP:Pyr PTS (TREpts), EC 2.7.1.69
   Phosphoenolpyruvate [cytoplasm] + Trehalose [extracellular] -> Pyruvate [cytoplasm] + alpha,alpha-Trehalose 6-phosphate [cytoplasm]
   Genes: Paeniclostridium_sordellii_JGS445__.RAST.CDS.2659 and unknown genes

133. L-tryptophan reversible transport via proton symport (TRPt2r)
   H+ [extracellular] + L-tryptophan [extracellular] <-> H+ [cytoplasm] + L-tryptophan [cytoplasm]
   Genes: Paeniclostridium_sordellii_JGS445__.RAST.CDS.809

134. L-tyrosine reversible transport via proton symport (TYRt2r)
   H+ [extracellular] + L-tyrosine [extracellular] <-> H+ [cytoplasm] + L-tyrosine [cytoplasm]

135. uracil transport in via proton symport (URAt2)
   H+ [extracellular] + uracil [extracellular] -> H+ [cytoplasm] + uracil [cytoplasm]
   Genes: Paeniclostridium_sordellii_JGS445__.RAST.CDS.2579

136. Urea Transport via Facilitate Diffusion (UREAt)
   Urea [extracellular] <-> Urea [cytoplasm]
   Genes: Paeniclostridium_sordellii_JGS445__.RAST.CDS.1342

137. Uridine Transport in via Proton Symport Reversible (URIt2r)
   H+ [extracellular] + Uridine [extracellular] <-> H+ [cytoplasm] + Uridine [cytoplasm]
   Genes: Paeniclostridium_sordellii_JGS445__.RAST.CDS.1562 or Paeniclostridium_sordellii_JGS445__.RAST.CDS.1574

138. L-valine reversible transport via proton symport (VALt2r)
   H+ [extracellular] + L-valine [extracellular] <-> H+ [cytoplasm] + L-valine [cytoplasm]
   Genes: Paeniclostridium_sordellii_JGS445__.RAST.CDS.2476 or Paeniclostridium_sordellii_JGS445__.RAST.CDS.2368 or Paeniclostridium_sordellii_JGS445__.RAST.CDS.1153 or Paeniclostridium_sordellii_JGS445__.RAST.CDS.559

139. zinc transport via ABC system (ZNabc), EC 3.6.3.5
   ATP [cytoplasm] + H2O [cytoplasm] + Zinc [extracellular] -> ADP [cytoplasm] + H+ [cytoplasm] + phosphate [cytoplasm] + Zinc [cytoplasm]
   Genes: Paeniclostridium_sordellii_JGS445__.RAST.CDS.2742 and Paeniclostridium_sordellii_JGS445__.RAST.CDS.2741 and Paeniclostridium_sordellii_JGS445__.RAST.CDS.2740

140. Major Facilitator (Mfs) Tcdb:2.A.18.6.3 (r1144)
   L-glutamate [extracellular] + Sodium [extracellular] -> L-glutamate [cytoplasm] + Sodium [cytoplasm]
   Genes: Paeniclostridium_sordellii_JGS445__.RAST.CDS.546 or Paeniclostridium_sordellii_JGS445__.RAST.CDS.1598 or Paeniclostridium_sordellii_JGS445__.RAST.CDS.1619 or Paeniclostridium_sordellii_JGS445__.RAST.CDS.1237 or Paeniclostridium_sordellii_JGS445__.RAST.CDS.209 or Paeniclostridium_sordellii_JGS445__.RAST.CDS.1796

141. Major Facilitator(MFS) TCDB:2.A.1.14.6 (r2137)
   Chloride [extracellular] <-> Chloride [cytoplasm]
   Genes: Paeniclostridium_sordellii_JGS445__.RAST.CDS.1076 or Paeniclostridium_sordellii_JGS445__.RAST.CDS.424

142. Copper transport via ABC system (Cuabc), EC 3.6.3.4
   ATP [cytoplasm] + Cu2+ [extracellular] + H2O [cytoplasm] -> ADP [cytoplasm] + Cu2+ [cytoplasm] + H+ [cytoplasm] + phosphate [cytoplasm]
   Genes: Paeniclostridium_sordellii_JGS445__.RAST.CDS.1352 or Paeniclostridium_sordellii_JGS445__.RAST.CDS.2082 or Paeniclostridium_sordellii_JGS445__.RAST.CDS.3061

143. Copper export via ATPase (Cut1), EC 3.6.3, 3.6.3.4
   ATP [cytoplasm] + Cu2+ [cytoplasm] + H2O [cytoplasm] -> ADP [cytoplasm] + Cu2+ [extracellular] + H+ [cytoplasm] + phosphate [cytoplasm]
   Genes: Paeniclostridium_sordellii_JGS445__.RAST.CDS.3061 or Paeniclostridium_sordellii_JGS445__.RAST.CDS.1352 or Paeniclostridium_sordellii_JGS445__.RAST.CDS.2082

144. H+/K+ Gastric/Non-Gastric P-ATPase And ABC ATPase (HKt), EC 3.6.3.10, 3.6.3.12
   ATP [cytoplasm] + H2O [cytoplasm] + potassium [extracellular] -> ADP [cytoplasm] + H+ [extracellular] + potassium [cytoplasm] + phosphate [cytoplasm]
   Genes: Paeniclostridium_sordellii_JGS445__.RAST.CDS.584 or Paeniclostridium_sordellii_JGS445__.RAST.CDS.583 or Paeniclostridium_sordellii_JGS445__.RAST.CDS.585

145. potassium transport via uniport reversible (facilitated diffusion) (Kt1r)
   potassium [extracellular] <-> potassium [cytoplasm]

146. potassium proton antiporter irreversible (Kt3)
   H+ [extracellular] + potassium [cytoplasm] -> H+ [cytoplasm] + potassium [extracellular]
   Genes: Paeniclostridium_sordellii_JGS445__.RAST.CDS.2960 or Paeniclostridium_sordellii_JGS445__.RAST.CDS.2961

147. magnesium transport via ABC system (MG2abc), EC 3.6.3.2
   ATP [cytoplasm] + H2O [cytoplasm] + magnesium [extracellular] -> ADP [cytoplasm] + H+ [cytoplasm] + magnesium [cytoplasm] + phosphate [cytoplasm]

148. magnesium transport in/out via permease (no H+) (MGt5)
   magnesium [cytoplasm] <-> magnesium [extracellular]
   Genes: Paeniclostridium_sordellii_JGS445__.RAST.CDS.1390

149. D-ribose transport out via ABC system (RIBABCte)
   ATP [cytoplasm] + H2O [cytoplasm] + D-ribose [cytoplasm] -> ADP [cytoplasm] + H+ [cytoplasm] + phosphate [cytoplasm] + D-ribose [extracellular]
   Genes: (Paeniclostridium_sordellii_JGS445__.RAST.CDS.1189 or Paeniclostridium_sordellii_JGS445__.RAST.CDS.1505) and (Paeniclostridium_sordellii_JGS445__.RAST.CDS.1260 or Paeniclostridium_sordellii_JGS445__.RAST.CDS.1503) and (Paeniclostridium_sordellii_JGS445__.RAST.CDS.1259 or Paeniclostridium_sordellii_JGS445__.RAST.CDS.1504) and Paeniclostridium_sordellii_JGS445__.RAST.CDS.1502

150. D-ribose transport via ABC system (RIBabc), EC 3.6.3.17
   ATP [cytoplasm] + H2O [cytoplasm] + D-ribose [extracellular] -> ADP [cytoplasm] + H+ [cytoplasm] + phosphate [cytoplasm] + D-ribose [cytoplasm]
   Genes: (Paeniclostridium_sordellii_JGS445__.RAST.CDS.1504 or Paeniclostridium_sordellii_JGS445__.RAST.CDS.1259) and (Paeniclostridium_sordellii_JGS445__.RAST.CDS.1503 or Paeniclostridium_sordellii_JGS445__.RAST.CDS.1260) and Paeniclostridium_sordellii_JGS445__.RAST.CDS.1502 and (Paeniclostridium_sordellii_JGS445__.RAST.CDS.1189 or Paeniclostridium_sordellii_JGS445__.RAST.CDS.1505)